FAD biosynthesis in Modestobacter roseus

Class: Cofactor biosynthesis. Proteins placed by automatic annotation (unreviewed entries).

Sub-pathway: FAD from FMN
Step 1 of 1: FAD synthase (EC 2.7.7.2); riboflavin kinase (EC 2.7.1.26). Genes: JD78_02362 (A0A562ISX0)
  FMN + ATP + H(+) = FAD + diphosphate [RHEA:17237]
  riboflavin + ATP = FMN + ADP + H(+) [RHEA:14357]
